A KEGG organism pathway
Organism: Spirosoma pollinicola (Prokaryotes > Bacteria > Bacteroidota > Spirosoma)
Genes are placed on KEGG's reference pathway by orthology. The organism may not use every step.

Reaction sequence 1
1) D-Glucose 1-phosphate => dTDP-glucose. dTTP + D-Glucose 1-phosphate <=> Diphosphate + dTDP-glucose (R02328, EC 2.7.7.24). Catalysed by glucose-1-phosphate thymidylyltransferase: rfbA (CWM47_16025).
2) dTDP-glucose => dTDP-4-oxo-6-deoxy-D-glucose. dTDP-glucose <=> dTDP-4-oxo-6-deoxy-D-glucose + H2O (R06513, EC 4.2.1.46). Catalysed by dTDP-glucose 4,6-dehydratase: CWM47_12210, rfbB (CWM47_16020).
3) dTDP-4-oxo-6-deoxy-D-glucose <=> dTDP-4-dehydro-beta-L-rhamnose (R06514, EC 5.1.3.13). Catalysed by dTDP-4-dehydrorhamnose 3,5-epimerase: rfbC (CWM47_09330).
4) dTDP-4-dehydro-beta-L-rhamnose => dTDP-L-rhamnose. dTDP-L-rhamnose + NADP+ <=> dTDP-4-dehydro-beta-L-rhamnose + NADPH + H+ (R02777, EC 1.1.1.133). Catalysed by dTDP-4-dehydrorhamnose reductase: CWM47_26690.

Further reactions
- D-Glucose 1-phosphate <=> D-Glucose 6-phosphate (R08639, EC 5.4.2.2). Catalysed by phosphoglucomutase: CWM47_18220.
- 1D-myo-Inositol 3-phosphate => myo-Inositol. 1D-myo-Inositol 3-phosphate + H2O <=> myo-Inositol + Orthophosphate (R01187, EC 3.1.3.25). Catalysed by myo-inositol-1(or 4)-monophosphatase: CWM47_13380.
- D-Glucose => D-Glucose 6-phosphate. ATP + D-Glucose <=> ADP + D-Glucose 6-phosphate (R00299, EC 2.7.1.2). Catalysed by glucokinase: CWM47_02745, CWM47_11165, CWM47_15915, CWM47_20170, CWM47_26055.

Compounds on the reference map, across all species
D-Glucose; D-Glucose 6-phosphate; D-Glucose 1-phosphate; myo-Inositol; Streptomycin; dTDP-4-dehydro-beta-L-rhamnose; 2,4,6/3,5-Pentahydroxycyclohexanone; dTDP-glucose; Streptidine 6-phosphate; Streptomycin 6-phosphate; 1-Amino-1-deoxy-scyllo-inositol; Dihydrostreptomycin 6-phosphate; 1-Amino-1-deoxy-scyllo-inositol 4-phosphate; 1-Guanidino-1-deoxy-scyllo-inositol 4-phosphate; 1D-1-Guanidino-3-amino-1,3-dideoxy-scyllo-inositol; dTDP-L-rhamnose; dTDP-L-dihydrostreptose; 1D-myo-Inositol 3-phosphate; 1-Guanidino-1-deoxy-scyllo-inositol; 1D-1-Guanidino-1-deoxy-3-dehydro-scyllo-inositol; O-(1->4)-alpha-L-Dihydrostreptosyl-streptidine 6-phosphate; NDP-N-methyl-L-glucosamine; N1-Amidinostreptamine 6-phosphate; dTDP-4-oxo-6-deoxy-D-glucose

This pathway is Streptomycin biosynthesis - Spirosoma pollinicola.
KEGG pathway spir00521
Class: Metabolism > Biosynthesis of other secondary metabolites

Streptomycin is an aminocyclitol-aminoglycoside antibiotic produced by Streptomyces griseus. Streptomycin consists of aminocyclitol (streptidine), 6-deoxyhexose (streptose), and N-methyl-L-glucosamine moieties, which are formed by independent biosynthetic pathways. All of the moieties are derived from D-glucose. The streptidine moiety is synthesized via myo-inositol, which is then oxidized at C-1 and transaminated to give scyllo-inosamine. After phosphorylation, the compound is transamidinated by arginine. The same procedure is repeated at the C-3 position. The streptose moiety is made from D-glucose via a dTDP-glucose pathway. The exact biosynthetic route for the N-methyl-L-glucosamine moiety is unknown, though the biosynthetic gene cluster have been proposed.

Modules complete in this genome
- dTDP-L-Rha biosynthesis, Glc-1P => dTDP-L-Rha (M00793)

Related pathways
- Polyketide sugar unit biosynthesis
